Porphyrin metabolism - Epinephelus fuscoguttatus (brown-marbled grouper)
KEGG pathway efo00860
Organism: Epinephelus fuscoguttatus (brown-marbled grouper) (Eukaryotes > Animals > Fishes > other Teleostei)
The steps and any description are KEGG's general ones. This genome's genes are matched to them by orthology.
Class: Metabolism > Metabolism of cofactors and vitamins

[Heme biosynthesis, animals and fungi, glycine => heme (module M00868, complete in this genome)]
1) Glycine => 5-Aminolevulinate. Succinyl-CoA + Glycine <=> 5-Aminolevulinate + CoA + CO2 (R00830, EC 2.3.1.37). Catalysed by 5-aminolevulinate synthase: 125891399, alas2 (125891684), alas1 (125892309).
2) 5-Aminolevulinate => Porphobilinogen. 2 5-Aminolevulinate <=> Porphobilinogen + 2 H2O (R00036, EC 4.2.1.24). Catalysed by porphobilinogen synthase: alad (125906211).
3) Porphobilinogen => Hydroxymethylbilane. 4 Porphobilinogen + H2O <=> Hydroxymethylbilane + 4 Ammonia (R00084, EC 2.5.1.61). Catalysed by hydroxymethylbilane synthase: 125889178.
4) Hydroxymethylbilane => Uroporphyrinogen III. Hydroxymethylbilane <=> Uroporphyrinogen III + H2O (R03165, EC 4.2.1.75). Catalysed by uroporphyrinogen-III synthase: uros (125881147).
5) Uroporphyrinogen III => Coproporphyrinogen III. Uroporphyrinogen III <=> Coproporphyrinogen III + 4 CO2 (R03197, EC 4.1.1.37). Catalysed by uroporphyrinogen decarboxylase: urod (125901953).
6) Coproporphyrinogen III => Protoporphyrinogen IX. Coproporphyrinogen III + Oxygen <=> Protoporphyrinogen IX + 2 CO2 + 2 H2O (R03220, EC 1.3.3.3). Catalysed by coproporphyrinogen III oxidase: cpox (125896200).
7) Protoporphyrinogen IX => Protoporphyrin. Protoporphyrinogen IX + 3 Oxygen <=> Protoporphyrin + 3 Hydrogen peroxide (R03222, EC 1.3.3.4). Catalysed by protoporphyrinogen/coproporphyrinogen III oxidase: ppox (125892862).
8) Protoporphyrin => Heme. Protoporphyrin + Fe2+ <=> Heme + 2 H+ (R00310, EC 4.98.1.1). Catalysed by protoporphyrin/coproporphyrin ferrochelatase: fech (125905560).

[Heme biosynthesis, bacteria, glutamyl-tRNA => coproporphyrin III => heme (module M00926, partly present)]
1) L-Glutamyl-tRNA(Glu) => (S)-4-Amino-5-oxopentanoate. Reaction R04109. No gene is listed for this step.
2) (S)-4-Amino-5-oxopentanoate => 5-Aminolevulinate. Reaction R02272. No gene is listed for this step.
3) 5-Aminolevulinate => Porphobilinogen. Reaction R00036 (alad), as in step 2 of module M00868.
4) Porphobilinogen => Hydroxymethylbilane. Reaction R00084 (125889178), as in step 3 of module M00868.
5) Hydroxymethylbilane => Uroporphyrinogen III. Reaction R03165 (uros), as in step 4 of module M00868.
6) Uroporphyrinogen III => Coproporphyrinogen III. Reaction R03197 (urod), as in step 5 of module M00868.
7) Coproporphyrinogen III => Coproporphyrin III. Coproporphyrinogen III + 3 Oxygen <=> Coproporphyrin III + 3 Hydrogen peroxide (R04178, EC 1.3.3.15). Catalysed by protoporphyrinogen/coproporphyrinogen III oxidase: ppox.
8) Coproporphyrin III => Fe-coproporphyrin III. Fe-coproporphyrin III + 2 H+ <=> Coproporphyrin III + Fe2+ (R11329, EC 4.99.1.9). Catalysed by protoporphyrin/coproporphyrin ferrochelatase: fech.
9) Fe-coproporphyrin III => Heme. Reaction R11522. No gene is listed for this step.

[Further reactions]
L-Glutamate => L-Glutamyl-tRNA(Glu). tRNA(Glu) + L-Glutamate + ATP <=> L-Glutamyl-tRNA(Glu) + Diphosphate + AMP (R05578, EC 6.1.1.17). Catalysed by glutamyl-tRNA synthetase: ears2 (125883906); bifunctional glutamyl/prolyl-tRNA synthetase: eprs1 (125881373).
Cob(II)yrinate a,c diamide => Adenosyl cobyrinate a,c diamide. 2 ATP + 2 Cob(II)yrinate a,c diamide + [Reduced NADPH---hemoprotein reductase] <=> 2 Triphosphate + 2 Adenosyl cobyrinate a,c diamide + [Oxidized NADPH---hemoprotein reductase] (R12184, EC 2.5.1.17). Catalysed by cob(I)alamin adenosyltransferase: mmab (125889874).
Cob(I)yrinate a,c diamide => Adenosyl cobyrinate a,c diamide. Cob(I)yrinate a,c diamide + ATP <=> Adenosyl cobyrinate a,c diamide + Triphosphate (R05220, EC 2.5.1.17). Catalysed by cob(I)alamin adenosyltransferase: mmab.
Uroporphyrinogen I => Coproporphyrinogen I. Uroporphyrinogen I <=> Coproporphyrinogen I + 4 CO2 (R04972, EC 4.1.1.37). Catalysed by uroporphyrinogen decarboxylase: urod.
Heme <=> Biliverdin + Fe2+. Heme + 3 [Reduced NADPH---hemoprotein reductase] + 3 Oxygen <=> Biliverdin + CO + Fe2+ + 3 [Oxidized NADPH---hemoprotein reductase] + 3 H2O (R00311, EC 1.14.14.18). Catalysed by heme oxygenase 1: hmox1a (125879139), 125886046; heme oxygenase 2: hmox2b (125879018), hmox2a (125886257).
Fe2+ => Fe3+. Oxygen + 4 Fe2+ + 4 H+ <=> 4 Fe3+ + 2 H2O (R00078, EC 1.16.3.1). Catalysed by ferritin heavy chain: 125879326, zgc:56095 (125880829), fth1b (125886875), fth1a (125900763); ceruloplasmin: cp (125896034); hephaestin: hephl1b (125898849); frataxin: fxn (125890973).
Biliverdin => Bilirubin. Bilirubin + NAD+ <=> Biliverdin + NADH + H+ (R02391, EC 1.3.1.24). Catalysed by biliverdin reductase: blvra (125902825); biliverdin reductase / flavin reductase: blvrb (125888677).
Bilirubin => Bilirubin beta-diglucuronide. 2 UDP-glucuronate + Bilirubin <=> 2 UDP + Bilirubin beta-diglucuronide (R02389, EC 2.4.1.17). Catalysed by glucuronosyltransferase: 125878678, 125880656, 125882895, ugt5g1 (125884359), 125887163, 125890088, 125890686, 125890687, 125890783, 125890784, ugt5d1 (125898720), 125899936, 125902059, 125902577, 125902593, 125902615, 125906304.
Bilirubin beta-diglucuronide => D-Urobilinogen. Bilirubin beta-diglucuronide + 2 H2O + 3 Reduced acceptor <=> D-Urobilinogen + 2 D-Glucuronate + 3 Acceptor (R04979, EC 3.2.1.31). Catalysed by beta-glucuronidase: gusb (125897941).
Biliverdin => Bilirubin. Bilirubin + NADP+ <=> Biliverdin + NADPH + H+ (R02393, EC 1.3.1.24). Catalysed by biliverdin reductase: blvra; biliverdin reductase / flavin reductase: blvrb.
Heme => Cytochrome c. Cytochrome c <=> Apocytochrome c + Heme (R02480, EC 4.4.1.17). Catalysed by cytochrome c heme-lyase: 125882010.
Heme => Heme O. Heme + H2O + trans,trans-Farnesyl diphosphate <=> Heme O + Diphosphate (R07411, EC 2.5.1.141). Catalysed by heme o synthase: cox10 (125880567).
Heme O => Heme A. Heme O + H2O + 2 Acceptor <=> Heme A + 2 Reduced acceptor (R07412, EC 1.17.99.9). Catalysed by heme a synthase: cox15 (125904077).
Cob(I)alamin => Cobamide coenzyme. ATP + Cob(I)alamin <=> Triphosphate + Cobamide coenzyme (R01492, EC 2.5.1.17). Catalysed by cob(I)alamin adenosyltransferase: mmab.
Cobinamide => Adenosyl cobinamide. ATP + Cobinamide <=> Triphosphate + Adenosyl cobinamide (R07268, EC 2.5.1.17). Catalysed by cob(I)alamin adenosyltransferase: mmab.

[Modules complete in this genome]
Heme biosynthesis, animals and fungi, glycine => heme (M00868)
